beta-Alanine metabolism in Empedobacter falsenii
Subsystem of 343874.12 (emmamglass/ProbioticsAndWomensHealth), a genome-scale metabolic model of Empedobacter falsenii. It holds 3 reactions and 5 genes.
The model file names no subsystems; reactions are grouped by the subsystem or pathway that their identifiers have in BiGG, VMH, KEGG or MetaCyc, so a group may be only a fragment of its pathway.
The model names genes by KEGG entries, such as efal:FH779_17215. These are probably homologs, not this organism's own genes.

- L-Aspartate + H+ → beta-Alanine + CO2 in the cytosol. L-Aspartate 1-Carboxy-Lyase (Beta-Alanine-Forming) (EC 4.1.1.11, 4.1.1.15), encoded by efal:FH779_17215.
- 3-Aminopropanal + H2O + NAD ⇌ NADH + 2 H+ + beta-Alanine in the cytosol. 3-aminopropanal:NAD+ oxidoreductase (EC 1.2.1.-, 1.2.1.19, 1.2.1.3), encoded by efal:FH779_10450 or efal:FH779_08560 or sld:T261_0279.
- ATP + beta-Alanine + Pantoate → PPi + AMP + 2 H+ + PAN in the cytosol. Pantoate:Beta-Alanine Ligase (Amp-Forming) (EC 6.3.2.1), encoded by efal:FH779_17220.